Organism: Homo sapiens

Predicted complexes listed under this subunit:
- [this subunit], PATE1 [hu.MAP3]
- ACADS, [this subunit], PATE1 [hu.MAP3]
- ACADS, [this subunit], SEC22C [hu.MAP3]
- ACADS, [this subunit], PATE1, SEC22C [hu.MAP3]
- APBA3, [this subunit], ACSM1, NFX1, SLC22A16 [hu.MAP2]

Subunit: PDHA2